Organism: Flavobacterium agri. Proteins placed by automatic annotation (unreviewed entries).

Sub-pathway: protein N(6)-(lipoyl)lysine from octanoyl-[acyl-carrier-protein]
Step 1 of 2: lipoyl(octanoyl) transferase (EC 2.3.1.181). Genes: lipB (HZF10_13130, A0A7Y9C6X1)
  octanoyl-[ACP] + L-lysyl-[protein] = N(6)-octanoyl-L-lysyl-[protein] + holo-[ACP] + H(+) [RHEA:17665]
Step 2 of 2: lipoyl synthase (EC 2.8.1.8). Genes: lipA (HZF10_08790, A0A7Y9C732)
  [[Fe-S] cluster scaffold protein carrying a second [4Fe-4S](2+) cluster] + N(6)-octanoyl-L-lysyl-[protein] + 2 oxidized [2Fe-2S]-[ferredoxin] + 2 S-adenosyl-L-methionine + 4 H(+) = [[Fe-S] cluster scaffold protein] + N(6)-[(R)-dihydrolipoyl]-L-lysyl-[protein] + 4 Fe(3+) + 2 hydrogen sulfide + 2 5'-deoxyadenosine + 2 L-methionine + 2 reduced [2Fe-2S]-[ferredoxin] [RHEA:16585]

Pathway: protein lipoylation via endogenous pathway (protein modification) in Flavobacterium agri.
